Carbohydrate-active enzymes of one genome, by CAZy family (JGI protein ids).
Glycoside Hydrolases (GH) in 258 proteins; GlycosylTransferases (GT) in 92 proteins; Polysaccharide Lyases (PL) in 12 proteins; Carbohydrate Esterases (CE) in 24 proteins; Auxiliary Activitys (AA) in 80 proteins; Carbohydrate-Binding Modules (CBM) in 60 proteins

GH1
  262521
  782105
GH2
  807898
  803130
  767138
  205127
GH3
  769674
  693276
  319241
  839342
  748516
  9493
  432212
  776298
  767702
  9604
  787096
  790203
GH5
  805602
  689321
  809580
  803850
  679498
  687187
  501831
  740254
  863724
  837908
  682132
  712413
  845095
  790910
  771160
  873586
GH7
  682799
  515267
  224236
GH7+CBM1
  452583
  343344
GH9
  746793
GH10
  687599
GH11
  747216
GH11+CBM1
  579107
GH12
  728586
  817625
  788979
  828413
GH13
  816074
  789487
  800966
  880628
  787263
GH13+CBM20
  831894
GH13+GH133
  866655
GH13+GT5
  247300
  835332
  846662
GH15
  775103
GH15+CBM20
  677767
  742686
  722778
GH16
  841219
  785938
  805746
  686948
  792598
  807709
  678700
  742050
  512773
  718692
  359337
  680124
  670725
  692755
  682813
  834355
  688984
  740560
  777511
  587939
  803075
  692964
  787347
  689609
  744327
  714270
GH17
  779762
  859406
  772798
  746604
  685040
  658187
  687739
  44649
GH18
  829399
  824843
  679407
  528751
  790309
  798707
  745757
  766635
  847281
  244507
  71254
  673820
GH18+CBM5
  365088
  818276
GH18+CBM5+CBM5
  783401
GH20
  829858
  123179
  261564
GH23
  834459
GH25
  367986
GH27
  671098
  838323
  768243
  681711
GH27+CBMnc
  742112
GH28
  693159
  858860
  711512
  690262
  752660
  575560
  794291
  740389
  800431
  746905
  268756
  777191
  196337
GH29
  861515
GH30
  742758
  861483
  790081
GH31
  815316
  377388
  838712
  841978
  59578
GH35
  689915
  682390
  835257
GH37
  836006
  673857
GH38
  787680
GH39
  747994
GH43
  391932
  100213
GH43+CBM35
  880759
  523957
GH43+CBM91
  793740
GH45
  675466
  815642
  671099
GH47
  60288
  760267
  829826
  815653
  565311
  851036
  287408
  770034
GH51
  133947
  844819
  817561
GH53
  681543
  565767
GH55
  746439
  746438
  777160
GH63
  838800
GH71
  766877
  678714
  877754
  293510
  799491
  773916
  813649
  840103
GH72+CBM43
  806200
  862243
GH74+CBM1
  741336
GH75
  743288
GH76
  528142
  679908
GH78
  733012
  265491
  779542
GH79
  764562
  730586
  681428
  848132
  859862
  807309
  125195
  764926
  805657
  819099
GH85
  786218
GH88
  757985
GH92
  385480
  746260
  790940
  828193
  779326
GH93
  816675
GH95
  474963
  693028
  693672
  693027
  84786
  766739
GH105
  812956
  789762
GH115
  585352
GH125
  671404
GH128
  689072
  666193
  783113
  774677
  762896
GH131+CBM1
  575962
GH135
  674341
GH152
  797967
  825783
  338674
  690168
GH152+GH13
  810012
GH154
  749308
GH195
  746431
  686387
GHnc
  829733
  869727
  692145
  771943
  781481
  784623
  854140
  747587
  718203
GT1
  829655
  745057
  746674
  814292
  789075
  758921
  578732
  825431
  472516
  389122
  872616
  153214
GT2
  243445
  836730
  795203
  826524
  38126
  706049
  849013
  671087
  836159
  811538
  691063
  694502
  825388
  796930
  721936
GT3
  783029
GT4
  836395
  430732
  849521
  751884
  664995
  822091
  799903
  799421
GT8
  835402
  398372
GT15
  421804
  253585
  814454
  808830
  769491
  854468
  746336
  806609
  813117
GT17
  838574
GT20
  772239
  820618
  342663
GT21
  819899
GT22
  227335
  774277
  151500
GT24
  776062
GT31
  461815
GT32
  657678
GT33
  862869
GT35
  841790
GT39
  691720
  558056
  856363
  857449
  147192
GT48
  797963
  804865
GT49
  677655
GT50
  720468
GT57
  768964
  773342
GT58
  685208
GT59
  788366
GT66
  801357
GT69
  676049
GT76
  842224
GT90
  849351
  689027
  743546
  250332
  807624
GTnc
  83355
  817995
  336251
  647412
  822857
  292562
  292542
  689891
PL1
  243462
  749649
PL4
  674358
PL7
  756799
  131917
PL14
  685556
  855666
  798155
PL35
  793762
PL38
  871027
PL42
  746507
PLnc
  832337
CE1+CBM1
  504026
  680083
CE4
  793562
  20612
  816305
  724529
  856778
  797317
  789655
  813186
CE8
  474099
  219090
  818215
CE9
  747094
CE12
  673167
  429009
CE16
  844453
  873200
  468570
  258396
CEnc
  769883
  865418
  718224
AA1
  746997
  749862
  339142
  673464
  134490
  796720
  728276
  682183
  677060
  756180
  757019
  799865
  369054
AA2
  785021
  817966
  817604
  29746
  702879
AA3
  397025
  324397
  693207
  861529
  748093
  773538
  678303
  831924
  686109
  662033
  95365
  845732
  796852
  691236
  678906
  865336
  756471
  67665
  829804
  744834
  759679
  818322
  453912
  765732
  857496
  376643
  687750
  336663
  786454
  874636
  682892
  848325
  866034
  721789
AA5
  827367
  721566
  838234
  835313
  816440
  798159
AA6
  781235
  413227
AA7
  212495
  702866
AA8+AA3
  92687
AA9
  785102
  768989
  691762
  754749
  746910
  849734
  747506
  66204
  850766
AA9+CBM1
  109323
  109327
  682372
AA14
  834084
  727711
  798598
  837656
CBM1
  168996
  732203
CBM1+CBM1+GH5
  771981
CBM1+CE15
  865644
CBM1+GH10
  675002
  785982
CBM1+GH27
  834288
CBM1+GH3
  717343
CBM1+GH5
  684880
  517243
  240680
  748697
  743562
CBM1+GH6
  785623
CBM12
  780171
CBM13
  791369
  469082
  466616
CBM18+GH16
  801271
CBM21
  815286
CBM48
  68750
CBM48+GH13
  777879
CBM50
  242760
  515422
CBM50+CBM50
  719951
  783433
  852275
  742611
  745270
  501508
CBM67
  776473
  740450
CBM67+CBM67
  785123
CBMnc
  482425
  840173
  314514
  747379

This is Lentinula boryana TFB10292 v1.0 (LboTFB10292_1).